One subsystem of Path2Models BMID000000141028, a genome-scale metabolic model of Arthroderma benhamiae (strain ATCC MYA-4681 / CBS 112371): 23 reactions and 27 genes.
The model assigns no subsystems; reactions are grouped by the KEGG pathway of their KEGG reaction, so a group may be only a fragment of its pathway. Arrows are two-way because the pipeline did not curate directions.

reaction | equation | compartment | EC | gene rule | PMID
Dolichyl-diphosphate phosphohydrolase | H2O + Dolichyl diphosphate <-> 2 H(+) + Dolichyl phosphate + phosphate | intracellular | 3.6.1.43 | ARB_07577 | -
R06262_c | Dolichyl phosphate + MNXM9336 <-> (alpha-D-Mannosyl)8-beta-D-mannosyl-diacetylchitobiosyldiphosphodolichol + Dolichyl beta-D-glucosyl phosphate | intracellular | 2.4.1.267 | ARB_06600 | -
R06261_c | Dolichyl phosphate D-mannose + MNXM9273 <-> (alpha-D-Mannosyl)8-beta-D-mannosyl-diacetylchitobiosyldiphosphodolichol + Dolichyl phosphate | intracellular | 2.4.1.261 | ARB_05187 | -
MNXR36298_i | Dolichyl phosphate + MNXM9273 <-> Dolichyl phosphate D-mannose + MNXM9265 | intracellular | 2.4.1.260 | ARB_00142 | -
R06259_c | Dolichyl phosphate + MNXM9265 <-> Dolichyl phosphate D-mannose + MNXM9262 | intracellular | 2.4.1.259 | ARB_05187 | -
R06258_c | Dolichyl phosphate + MNXM9262 <-> Dolichyl phosphate D-mannose + (alpha-D-Mannosyl)4-beta-D-mannosyl-diacetylchitobiosyldiphosphodolichol | intracellular | 2.4.1.258 | ARB_04378 | -
GDPmannose:dolichyl-phosphate O-beta-D-mannosyltransferase | H(+) + GDP-alpha-D-mannose + Dolichyl phosphate <-> Dolichyl phosphate D-mannose + GDP(2-) | intracellular | 2.4.1.83 | ARB_05483 | -
glycosyl transferase family 1 protein | GDP-alpha-D-mannose + MNXM9326 <-> GDP(2-) + (alpha-D-Mannosyl)4-beta-D-mannosyl-diacetylchitobiosyldiphosphodolichol | intracellular | 2.4.1.131 | ARB_00023 | -
GDPmannose:glycolipid 1,3-alpha-D-mannosyltransferase | GDP(2-) + alpha-D-Mannosyl-beta-D-mannosyl-diacetylchitobiosyldiphosphodolichol <-> beta-D-Mannosyldiacetylchitobiosyldiphosphodolichol + GDP-alpha-D-mannose | intracellular | 2.4.1.132 | ARB_02714 | -
GDPmannose:chitobiosyldiphosphodolichol beta-D-mannosyltransferase | GDP(2-) + beta-D-Mannosyldiacetylchitobiosyldiphosphodolichol <-> N,N'-Diacetylchitobiosyldiphosphodolichol + GDP-alpha-D-mannose | intracellular | 2.4.1.142 | ARB_01551 | -
UDP-N-acetyl-D-glucosamine:N-acetyl-D-glucosaminyl diphosphodolichol N-acetyl-D-glucosaminyltransferase | H(+) + UDP + N,N'-Diacetylchitobiosyldiphosphodolichol <-> UDP-N-acetyl-alpha-D-glucosamine(2-) + N-Acetyl-D-glucosaminyldiphosphodolichol | intracellular | 2.4.1.141 | ARB_00179 or ARB_07797 | -
UDP-N-acetyl-D-glucosamine:dolichyl-phosphate N-acetyl-D-glucosamine phosphotransferase | UDP-N-acetyl-alpha-D-glucosamine(2-) + Dolichyl phosphate <-> UMP(2-) + N-Acetyl-D-glucosaminyldiphosphodolichol | intracellular | 2.7.8.15 | ARB_01331 | -
GDP-mannose:glycolipid 1,2-alpha-D-mannosyltransferase | GDP-alpha-D-mannose + MNXM9296 <-> GDP(2-) + MNXM9326 | intracellular | 2.4.1.131 | ARB_00023 | -
GDP-D-mannose:D-Man-alpha-(1->3)-D-Man-beta-(1->4)-D-GlcNAc-beta-(1->4)-D-GlcNAc-diphosphodolichol alpha-6-mannosyltransferase | GDP(2-) + MNXM9296 <-> alpha-D-Mannosyl-beta-D-mannosyl-diacetylchitobiosyldiphosphodolichol + GDP-alpha-D-mannose | intracellular | 2.4.1.257 | ARB_02714 | -
UDPglucose:dolichyl-phosphate beta-D-glucosyltransferase | UDP + Dolichyl beta-D-glucosyl phosphate <-> UDP-D-glucose(2-) + Dolichyl phosphate | intracellular | 2.4.1.117 | ARB_07101 | -
R06264_c | Dolichyl phosphate + MNXM9308 <-> Dolichyl beta-D-glucosyl phosphate + MNXM9258 | intracellular | 2.4.1.-, 2.4.1.256 | ARB_01400 | -
R06263_c | Dolichyl phosphate + MNXM9258 <-> Dolichyl beta-D-glucosyl phosphate + MNXM9336 | intracellular | 2.4.1.265 | ARB_03271 | -
Dolichyl-beta-D-glucosyl-phosphate dolichylphosphohydrolase | H2O + Dolichyl beta-D-glucosyl phosphate <-> H(+) + D-glucopyranose + Dolichyl phosphate | intracellular | 3.1.4.48 | ARB_07101 | -
MNXR16404_i | H2O + MNXM9298 <-> D-glucopyranose + MNXM9295 | intracellular | 3.2.1.84 | ARB_06843 | -
MNXR16405_i | H2O + MNXM9295 <-> D-glucopyranose + MNXM6479 | intracellular | 3.2.1.84 | ARB_06843 | -
R05982_c | 4 H2O + MNXM6479 <-> 4 D-mannopyranose + MNXM9328 | intracellular | 3.2.1.113 | ARB_00035 or ARB_01040 or ARB_03253 or ARB_05653 or ARB_07436 | -
MNXR16403_i | H2O + MNXM9288 <-> D-glucopyranose + MNXM9298 | intracellular | 3.2.1.106 | ARB_07582 | -
R05976_c | Dolichyl diphosphate + MNXM9288 <-> Protein asparagine + MNXM9308 | intracellular | 2.4.99.18 | ARB_06492 or ARB_00740 or ARB_02620 or ARB_05052 or ARB_05925 | -

Subsystem: N-Glycan biosynthesis